Organism: Oryza alta
Source: MapMan bin assignment (PLAZA 5.0)

Genes assigned to this bin (6):
GWHGAZTO044114, GWHGAZTO092229, GWHGAZTO091616, GWHGAZTO022835, GWHGAZTO001229, GWHGAZTO044714

MapMan bin: Cell wall organisation > callose > regulatory beta-1,3 glucanase (pdBG)
Identifier: 21.7.2
Parent bin: Cell wall organisation > callose
